Gut microbiome atlas model msp_0085: Lysine degradation
Organism: unclassified Eisenbergiella (metagenomic species pangenome msp_0085)
5 reactions.
The model file names no subsystems; reactions are grouped by the subsystem or pathway that their identifiers have in BiGG, VMH, KEGG or MetaCyc, so a group may be only a fragment of its pathway.

- L-Lysine + H+ => CO2 + Cadaverine in the cytosol. L-Lysine carboxy-lyase (EC 4.1.1.18), no gene assigned.
- D-Lysine <=> 2,5-Diaminohexanoate in the cytosol. D-2,6-Diaminohexanoic acid 5,6-aminomutase (EC 5.4.3.4), no gene assigned.
- H2O + NAD + 4-Trimethylammoniobutanal => NADH + 2 H+ + gamma-butyrobetaine in the cytosol. 4-Trimethylammoniobutanal:NAD+ 1-oxidoreductase (EC 1.2.1.3, 1.2.1.47), no gene assigned.
- Glycine + 4-Trimethylammoniobutanal <=> 3-Hydroxy-N6,N6,N6-trimethyl-L-lysine in the cytosol. 5,10-Methylenetetrahydrofolate:glycine hydroxymethyltransferase (EC 2.1.2.1, 4.1.2.-), no gene assigned.
- D-Lysine + 2-Oxo acid <=> H+ + 2-Oxo-6-aminocaproate + D-Amino acid in the cytosol. D-Lysine:2-oxocarboxylate aminotransferase (EC 2.6.1.21), no gene assigned.